Methionine biosynthesis in Christensenella minuta DSM 22607

Genome GCF_003628755.1 (Clostridia); 6 of 10 orthologous groups present.

- ThrA, Homoserine dehydrogenase (COG0460; EC 1.1.1.3): B1H56_RS07745 (WP_066521853.1, 425 aa)
- MetA, Homoserine O-succinyltransferase (COG1897; EC 2.3.1.46): B1H56_RS05470 (WP_066518071.1, 308 aa)
- MET17, O-acetylhomoserine sulfhydrylase (COG2873; EC 2.5.1.49): B1H56_RS02325 (WP_066521588.1, 434 aa), B1H56_RS07720 (WP_066521862.1, 420 aa)
- MetH1, Methionine synthase I (cobalamin-dependent), methyltransferase domain (COG0646; EC 2.1.1.13): B1H56_RS02545 (WP_066521489.1, 416 aa), B1H56_RS12620 (WP_066521112.1, 580 aa)
- MetH2, Methionine synthase I, cobalamin-binding domain (COG1410; EC 2.1.1.13): B1H56_RS12625 (WP_066521114.1, 264 aa)
- MetK, S-adenosylmethionine synthetase (COG0192; EC 2.5.1.6): B1H56_RS08780 (WP_066522417.1, 390 aa)
Not found in this genome: MetC (COG0626), MET2 (COG2021), MetE (COG0620), MetK2 (COG1812)
